# Phosphonate and phosphinate metabolism - Ruminococcus champanellensis
KEGG pathway rch00440
Organism: Ruminococcus champanellensis (Prokaryotes > Bacteria > Clostridia > Ruminococcus)
Projected from a reference pathway through KEGG orthologs, so not all of it need apply to this organism.
Only part of this genome's gene assignments is listed here.
Class: Metabolism > Metabolism of other amino acids

Reactions
Phosphoenolpyruvate <=> 3-Phosphonopyruvate (R00661, EC 5.4.2.9). Catalysed by phosphoenolpyruvate phosphomutase: RUM_11420.
3-Phosphonopyruvate => Phosphonoacetaldehyde. 3-Phosphonopyruvate <=> Phosphonoacetaldehyde + CO2 (R04053, EC 4.1.1.82). Catalysed by phosphonopyruvate decarboxylase: RUM_11410.
alpha-D-Ribose 1,2-cyclic phosphate 5-phosphate => D-Ribose 2,5-bisphosphate. alpha-D-Ribose 1,2-cyclic phosphate 5-phosphate + H2O <=> D-Ribose 2,5-bisphosphate (R10972, EC 3.1.4.57). Catalysed by phosphoribosyl 1,2-cyclic phosphate 1,2-diphosphodiesterase: RUM_21690.
D-Ribose 2,5-bisphosphate => D-Ribose 5-phosphate. D-Ribose 2,5-bisphosphate + H2O <=> D-Ribose 5-phosphate + Orthophosphate (R10973, EC 3.1.4.57). Catalysed by phosphoribosyl 1,2-cyclic phosphate 1,2-diphosphodiesterase: RUM_21690.
